Nutrient uptake > metal homeostasis > iron > regulation > bHLH-Ib-class iron/copper homeostasis regulator
Panicum hallii, MapMan bin assignment (PLAZA 5.0)

Identifier: 25.4.2.1.6
Parent bin: Nutrient uptake > metal homeostasis > iron > regulation

Genes assigned to this bin (2):
- Pahal.5G016500
- Pahal.9G532100
